Pathway: Benzoate degradation - Vagococcus carniphilus
KEGG pathway vcp00362
Organism: Vagococcus carniphilus (Prokaryotes > Bacteria > Bacilli > Vagococcus)
The steps and any description are KEGG's general ones. This genome's genes are matched to them by orthology.
Only part of this genome's gene assignments is listed here.
Class: Metabolism > Xenobiotics biodegradation and metabolism

Reactions:
* Catechol => 2-Hydroxymuconate semialdehyde. Catechol + Oxygen <=> 2-Hydroxymuconate semialdehyde (R00816, EC 1.13.11.2). Catalysed by catechol 2,3-dioxygenase: H9L18_04145, H9L18_09810.
* 2-Hydroxymuconate <=> gamma-Oxalocrotonate (R03966, EC 5.3.2.6). Catalysed by 4-oxalocrotonate tautomerase: H9L18_05130.
* 3-Oxoadipyl-CoA => Succinyl-CoA + Acetyl-CoA. Succinyl-CoA + Acetyl-CoA <=> CoA + 3-Oxoadipyl-CoA (R00829, EC 2.3.1.16). Catalysed by acetyl-CoA acyltransferase: H9L18_12170.
* 3-Hydroxypimeloyl-CoA => 3-Oxopimeloyl-CoA. 3-Hydroxypimeloyl-CoA + NAD+ <=> 3-Oxopimeloyl-CoA + NADH + H+ (R05305, EC 1.1.1.35). Catalysed by 3-hydroxyacyl-CoA dehydrogenase: H9L18_12175.
* 3-Oxopimeloyl-CoA => Glutaryl-CoA. 3-Oxopimeloyl-CoA + CoA <=> Glutaryl-CoA + Acetyl-CoA (R05586, EC 2.3.1.16). Catalysed by acetyl-CoA acyltransferase: H9L18_12170.
* (S)-3-Hydroxybutanoyl-CoA => Acetoacetyl-CoA. (S)-3-Hydroxybutanoyl-CoA + NADP+ <=> Acetoacetyl-CoA + NADPH + H+ (R01976, EC 1.1.1.157). Catalysed by 3-hydroxybutyryl-CoA dehydrogenase: H9L18_02345.
* Acetoacetyl-CoA => Acetyl-CoA. 2 Acetyl-CoA <=> CoA + Acetoacetyl-CoA (R00238, EC 2.3.1.16, 2.3.1.9). Catalysed by acetyl-CoA C-acetyltransferase: H9L18_06285, H9L18_10310; acetyl-CoA acyltransferase: H9L18_12170.
* Glutaconyl-1-CoA => Crotonoyl-CoA. Glutaconyl-1-CoA <=> Crotonoyl-CoA + CO2 (R03028, EC 1.3.8.6, 7.2.4.5). Catalysed by carboxybiotin decarboxylase: H9L18_06175; glutaconyl-CoA/methylmalonyl-CoA decarboxylase subunit gamma: H9L18_06170.
* 3-Sulfocatechol => 2-Hydroxymuconate. 3-Sulfocatechol + Oxygen + H2O <=> 2-Hydroxymuconate + Sulfite (R07795, EC 1.13.11.2). Catalysed by catechol 2,3-dioxygenase: H9L18_04145, H9L18_09810.
